Organism: Novipirellula galeiformis. Proteins placed by automatic annotation (unreviewed entries).

Sub-pathway: D-ribose 5-phosphate from beta-D-ribopyranose
Step 2 of 2: ribokinase (EC 2.7.1.15). Genes: rbsK_1 (Pla52o_42100, A0A5C6CCN2)
  D-ribose + ATP = D-ribose 5-phosphate + ADP + H(+) [RHEA:13697]

Pathway: D-ribose degradation (carbohydrate metabolism) in Novipirellula galeiformis.
